Pathway: Selenocompound metabolism - Methanoplanus endosymbiosus
KEGG pathway mend00450
Organism: Methanoplanus endosymbiosus (Prokaryotes > Archaea > Methanobacteriota > Methanoplanus)
The steps and any description are KEGG's general ones. This genome's genes are matched to them by orthology.
Class: Metabolism > Metabolism of other amino acids

[Reactions]
- Selenohomocysteine => L-Selenomethionine. Selenohomocysteine + 5-Methyltetrahydropteroyltri-L-glutamate <=> L-Selenomethionine + Tetrahydropteroyltri-L-glutamate (R09365, EC 2.1.1.14). Catalysed by 5-methyltetrahydropteroyltriglutamate--homocysteine methyltransferase: L6E24_00975.
- L-Selenomethionine => Selenomethionyl-tRNA(Met). ATP + L-Selenomethionine + tRNA(Met) <=> AMP + Diphosphate + Selenomethionyl-tRNA(Met) (R04773, EC 6.1.1.10). Catalysed by methionyl-tRNA synthetase: metG (L6E24_01325).
